1,4-dihydroxy-2-naphthoate biosynthesis in Klebsiella pneumoniae IS43

Class: Quinol/quinone metabolism. Proteins placed by automatic annotation (unreviewed entries).

Sub-pathway: 1,4-dihydroxy-2-naphthoate from chorismate
Step 6 of 7: 1,4-dihydroxy-2-naphthoyl-CoA synthase (EC 4.1.3.36). Genes: menB (W1DJT7)
  2-succinylbenzoyl-CoA + H(+) = 1,4-dihydroxy-2-naphthoyl-CoA + H2O [RHEA:26562]
Step 7 of 7: 1,4-dihydroxy-2-naphthoyl-CoA hydrolase (EC 3.1.2.28). Genes: menI (W1DG34)
  1,4-dihydroxy-2-naphthoyl-CoA + H2O = 1,4-dihydroxy-2-naphthoate + CoA + H(+) [RHEA:26309]
